Photosynthesis - antenna proteins - Actinidia eriantha (wild kiwifruit)
KEGG pathway aew00196
Organism: Actinidia eriantha (wild kiwifruit) (Eukaryotes > Plants > Eudicots > Actinidiaceae)
The steps and any description are KEGG's general ones. This genome's genes are matched to them by orthology.
Class: Metabolism > Energy metabolism

Genes:
  130764083: LOW QUALITY PROTEIN: chlorophyll a-b binding protein 6A, chloroplastic-like [K08907]
  LHCA1 (130772064): chlorophyll a-b binding protein 6A, chloroplastic-like [K08907]
  LHCA6 (130756648): photosystem I chlorophyll a/b-binding protein 6, chloroplastic isoform X1 [K08908]
  130778980: chlorophyll a-b binding protein 7, chloroplastic-like [K08908]
  130781253: chlorophyll a-b binding protein 7, chloroplastic [K08908]
  LHCA3 (130762699): chlorophyll a-b binding protein 8, chloroplastic [K08909]
  130750196: chlorophyll a-b binding protein 4, chloroplastic-like [K08910]
  130762718: chlorophyll a-b binding protein 4, chloroplastic-like [K08910]
  130762775: chlorophyll a-b binding protein 4, chloroplastic-like [K08910]
  130758313: LOW QUALITY PROTEIN: photosystem I chlorophyll a/b-binding protein 5, chloroplastic [K08911]
  130752489: chlorophyll a-b binding protein of LHCII type 1-like [K08912]
  130753509: chlorophyll a-b binding protein of LHCII type 1 [K08912]
  130754492: chlorophyll a-b binding protein of LHCII type 1-like [K08912]
  130754762: chlorophyll a-b binding protein of LHCII type 1-like [K08912]
  130754901: chlorophyll a-b binding protein of LHCII type 1-like [K08912]
  130760692: chlorophyll a-b binding protein of LHCII type 1-like [K08912]
  130760693: chlorophyll a-b binding protein of LHCII type 1-like [K08912]
  130778475: chlorophyll a-b binding protein of LHCII type 1-like [K08912]
  130778876: chlorophyll a-b binding protein of LHCII type 1-like [K08912]
  130779043: chlorophyll a-b binding protein of LHCII type 1-like [K08912]
  130752194: chlorophyll a-b binding protein 5, chloroplastic-like [K08913]
  130789527: chlorophyll a-b binding protein 5, chloroplastic [K08913]
  130755546: chlorophyll a-b binding protein 13, chloroplastic [K08914]
  130762101: chlorophyll a-b binding protein 13, chloroplastic-like [K08914]
  130771401: LOW QUALITY PROTEIN: chlorophyll a-b binding protein CP29.2, chloroplastic-like [K08915]
  LHCB4.1 (130794573): chlorophyll a-b binding protein CP29.2, chloroplastic-like [K08915]
  130758794: chlorophyll a-b binding protein CP26, chloroplastic [K08916]
  130776561: chlorophyll a-b binding protein CP26, chloroplastic-like isoform X1 [K08916]
  130755608: chlorophyll a-b binding protein CP24 10A, chloroplastic [K08917]
  130778924: chlorophyll a-b binding protein CP24 10A, chloroplastic-like [K08917]
  130780281: chlorophyll a-b binding protein CP24 10A, chloroplastic-like [K08917]
  130780482: chlorophyll a-b binding protein CP24 10A, chloroplastic-like [K08917]
  130759080: chlorophyll a-b binding protein 7, chloroplastic [K14172]
